Succinyl-CoA degradation in Salvator merianae

Class: Ketone metabolism. Proteins placed by automatic annotation (unreviewed entries).

Sub-pathway: acetoacetyl-CoA from succinyl-CoA
Step 1 of 1: 3-oxoacid CoA-transferase (EC 2.8.3.5). Genes: ENSSMRG00000018882.1 (A0A8D0KL15)
  a 3-oxo acid + succinyl-CoA = a 3-oxoacyl-CoA + succinate [RHEA:24564]
  acetoacetate + succinyl-CoA = acetoacetyl-CoA + succinate [RHEA:25480]
